Glyoxylate and dicarboxylate metabolism in Neptunomonas qingdaonensis CGMCC 1 10971
Subsystem of EMBL GEMs Neptunomonas qingdaonensis CGMCC 1 10971, a genome-scale metabolic model of Neptunomonas qingdaonensis CGMCC 1 10971. It holds 3 reactions and 5 genes.
The model file names no subsystems; reactions are grouped by the subsystem or pathway that their identifiers have in BiGG, VMH, KEGG or MetaCyc, so a group may be only a fragment of its pathway.

1. Glycolate oxidase, EC 1.1.3.15
   Glycolate + O2 -> Glyoxylate + Hydrogen peroxide  (cytosol)
   Genes: WP_090725792.1 and WP_090725794.1 and WP_090725796.1

2. Glyoxylate oxidase
   Glyoxylate + H2O + Nicotinamide adenine dinucleotide -> 2 H+ + Nicotinamide adenine dinucleotide - reduced + Oxalate  (cytosol)
   Genes: WP_090727813.1

3. Glyoxylate dehydrogenase, EC 1.2.3.5
   Glyoxylate + H2O + O2 -> H+ + Hydrogen peroxide + Oxalate  (cytosol)
   Genes: WP_090725455.1

Genes: WP_090727813.1, WP_090725455.1, WP_090725792.1, WP_090725794.1, WP_090725796.1